Phytoene biosynthesis in Golovinomyces cichoracearum

Class: Carotenoid biosynthesis. Proteins placed by automatic annotation (unreviewed entries).

Sub-pathway: all-trans-phytoene from geranylgeranyl diphosphate
Step 1 of 1: 15-cis-phytoene synthase (EC 2.5.1.32); lycopene beta-cyclase (EC 5.5.1.19). Genes: GcM3_007045 (A0A420JAV5)
  2 (2E,6E,10E)-geranylgeranyl diphosphate = 15-cis-phytoene + 2 diphosphate [RHEA:34475]
  gamma-carotene = all-trans-beta-carotene [RHEA:32239]
  all-trans-lycopene = gamma-carotene [RHEA:32219]
